Starch and sucrose metabolism in Bacteroides fragilis BOB25
Subsystem of AGORA2 Bacteroides fragilis BOB25, a genome-scale metabolic model of Bacteroides fragilis BOB25, version 2.01. It holds 23 reactions and 23 genes.

reaction | equation | compartment | EC | gene rule | PMID
Alpha-Amylase, Extracellular (Strch1 -> Strch2), periplasmatic | 8 H2O + starch, structure 1 (1,6-{7[1,4-Glc], 4[1,4-Glc]}) => 8 D-glucose + starch, structure 2 (1,6-{2[1,4-Glc], [1,4-Glc]}) | periplasm | - | - | -
Oligo-1, 6-Glucosidase (Strch2 ->Strch3), Extracellular, periplasmatic | H2O + starch, structure 2 (1,6-{2[1,4-Glc], [1,4-Glc]}) => D-glucose + Maltose | periplasm | - | - | -
Alpha-Amylase, Extracellular (Glygn2 -> Glygn4), periplasmatic | glycogen, structure 2 (glycogenin-1,6-{7[1,4-Glc], 4[1,4-Glc]}) + 8 H2O => 8 D-glucose + glycogen, structure 4 (glycogenin-1,6-{2[1,4-Glc], [1,4-Glc]}) | periplasm | - | - | -
Oligo-1, 6-Glucosidase (Glygn4 -> Glygn5), Extracellular, periplasmatic | glycogen, structure 4 (glycogenin-1,6-{2[1,4-Glc], [1,4-Glc]}) + H2O => D-glucose + glycogen, structure 5 (glycogenin-2[1,4-Glc]) | periplasm | - | - | -
Glucoamylase, Extracellular (Glygn5 -> Malt), periplasmatic | glycogen, structure 5 (glycogenin-2[1,4-Glc]) + H2O => Tyr-194 of apo-glycogenin protein (primer for glycogen synthesis) + Maltose | periplasm | - | - | -
Amylopectin hydrolysis, periplasmatic | Amylopectin, 900 repeat units + 299 H2O => 300 maltotriose | periplasm | - | - | -
amylose hydrolysis by alpha-1,4-amylase, periplasmatic | amylose (n=300 repeat units, alpha-1,4-glc) + 199 H2O => 100 D-glucose + 100 Maltose | periplasm | - | - | -
1,4-beta-D-Glucan glucohydrolase | cellobiose + H2O => 2 D-glucose | cytosol | 3.2.1.21 | Bacteroides_fragilis_BOB25__.RAST.CDS.3715 or Bacteroides_fragilis_BOB25__.RAST.CDS.760 or Bacteroides_fragilis_BOB25__.RAST.CDS.2822 or Bacteroides_fragilis_BOB25__.RAST.CDS.2827 or Bacteroides_fragilis_BOB25__.RAST.CDS.211 or Bacteroides_fragilis_BOB25__.RAST.CDS.752 or Bacteroides_fragilis_BOB25__.RAST.CDS.854 | -
beta-glucosidase (methyl-alpha-D-glucoside) | H2O + alpha-Methyl-D-glucoside <=> D-glucose + methanol | cytosol | 3.2.1.21 | Bacteroides_fragilis_BOB25__.RAST.CDS.2822 or Bacteroides_fragilis_BOB25__.RAST.CDS.760 or Bacteroides_fragilis_BOB25__.RAST.CDS.3715 or Bacteroides_fragilis_BOB25__.RAST.CDS.854 or Bacteroides_fragilis_BOB25__.RAST.CDS.752 or Bacteroides_fragilis_BOB25__.RAST.CDS.211 or Bacteroides_fragilis_BOB25__.RAST.CDS.2827 | -
beta-glucosidase | H2O + beta-Methylglucoside <=> D-glucose + methanol | cytosol | 3.2.1.21 | Bacteroides_fragilis_BOB25__.RAST.CDS.854 or Bacteroides_fragilis_BOB25__.RAST.CDS.752 or Bacteroides_fragilis_BOB25__.RAST.CDS.211 or Bacteroides_fragilis_BOB25__.RAST.CDS.2827 or Bacteroides_fragilis_BOB25__.RAST.CDS.2822 or Bacteroides_fragilis_BOB25__.RAST.CDS.760 or Bacteroides_fragilis_BOB25__.RAST.CDS.3715 | -
Maltose phosphorylase | Maltose + phosphate <=> beta D-Glucose 1-phosphate + D-glucose | cytosol | 2.4.1.8 | Bacteroides_fragilis_BOB25__.RAST.CDS.3203 and Bacteroides_fragilis_BOB25__.RAST.CDS.3203 | -
alpha,alpha-Trehalose:orthophosphate beta-D-glucosyltransferase | phosphate + Trehalose <=> beta D-Glucose 1-phosphate + D-glucose | cytosol | 2.4.1.64 | Bacteroides_fragilis_BOB25__.RAST.CDS.3203 and Bacteroides_fragilis_BOB25__.RAST.CDS.3203 | -
Maltodextrin glucosidase (dextrin) | Dextrin + 5 H2O => 6 D-glucose | cytosol | 3.2.1.20 | - | -
glycogen phosphorylase | Glycogen + phosphate => D-Glucose 1-phosphate | cytosol | - | Bacteroides_fragilis_BOB25__.RAST.CDS.2657 | -
Glucose-1-phosphate cytidylyltransferase (EC 2.7.7.33) | CTP + D-Glucose 1-phosphate + H+ <=> CDPglucose + Diphosphate | cytosol | 2.7.7.33 | Bacteroides_fragilis_BOB25__.RAST.CDS.3560 or Bacteroides_fragilis_BOB25__.RAST.CDS.1390 or Bacteroides_fragilis_BOB25__.RAST.CDS.2492 | -
Maltodextrin Glucosidase (Maltotriose) | H2O + maltotriose => D-glucose + Maltose | cytosol | 3.2.1.20 | - | -
Amylomaltase (maltotriose) | Maltose + maltotriose => D-glucose + Maltotetraose | cytosol | 2.4.1.25 | Bacteroides_fragilis_BOB25__.RAST.CDS.3723 | -
Amylomaltase (maltotetraose) | Maltose + Maltotetraose => D-glucose + maltopentaose | cytosol | 2.4.1.25 | Bacteroides_fragilis_BOB25__.RAST.CDS.3723 | -
Amylomaltase (maltopentaose) | Maltose + maltopentaose => D-glucose + Maltohexaose | cytosol | 2.4.1.25 | Bacteroides_fragilis_BOB25__.RAST.CDS.3723 | -
Amylomaltase (maltohexaose) | Maltose + Maltohexaose => D-glucose + maltoheptaose | cytosol | 2.4.1.25 | Bacteroides_fragilis_BOB25__.RAST.CDS.3723 | -
Alpha-Glucosidase | H2O + Maltose => 2 D-glucose | cytosol | 3.2.1.20 | (Bacteroides_fragilis_BOB25__.RAST.CDS.415 or Bacteroides_fragilis_BOB25__.RAST.CDS.1228 or Bacteroides_fragilis_BOB25__.RAST.CDS.3882 or Bacteroides_fragilis_BOB25__.RAST.CDS.3388) or (Bacteroides_fragilis_BOB25__.RAST.CDS.1063 or Bacteroides_fragilis_BOB25__.RAST.CDS.1251 or Bacteroides_fragilis_BOB25__.RAST.CDS.1155) | -
maltose O-acetyltransferase | Acetyl-CoA + Maltose <=> Acetyl-maltose + CoA | cytosol | 2.3.1.79 | Bacteroides_fragilis_BOB25__.RAST.CDS.3914 or Bacteroides_fragilis_BOB25__.RAST.CDS.1759 | -
Alpha, Alpha-Trehalase | H2O + Trehalose => 2 D-glucose | cytosol | 3.2.1.28 | Bacteroides_fragilis_BOB25__.RAST.CDS.1614 | -

Genes: Bacteroides_fragilis_BOB25__.RAST.CDS.3723, Bacteroides_fragilis_BOB25__.RAST.CDS.3715, Bacteroides_fragilis_BOB25__.RAST.CDS.760, Bacteroides_fragilis_BOB25__.RAST.CDS.2822, Bacteroides_fragilis_BOB25__.RAST.CDS.2827, Bacteroides_fragilis_BOB25__.RAST.CDS.211, Bacteroides_fragilis_BOB25__.RAST.CDS.752, Bacteroides_fragilis_BOB25__.RAST.CDS.854, Bacteroides_fragilis_BOB25__.RAST.CDS.3560, Bacteroides_fragilis_BOB25__.RAST.CDS.1390, Bacteroides_fragilis_BOB25__.RAST.CDS.2492, Bacteroides_fragilis_BOB25__.RAST.CDS.2657, Bacteroides_fragilis_BOB25__.RAST.CDS.415, Bacteroides_fragilis_BOB25__.RAST.CDS.1228, Bacteroides_fragilis_BOB25__.RAST.CDS.3882, Bacteroides_fragilis_BOB25__.RAST.CDS.3388, Bacteroides_fragilis_BOB25__.RAST.CDS.1063, Bacteroides_fragilis_BOB25__.RAST.CDS.1251, Bacteroides_fragilis_BOB25__.RAST.CDS.1155, Bacteroides_fragilis_BOB25__.RAST.CDS.3914, Bacteroides_fragilis_BOB25__.RAST.CDS.1759, Bacteroides_fragilis_BOB25__.RAST.CDS.3203, Bacteroides_fragilis_BOB25__.RAST.CDS.1614